EMBL GEMs Desulfotomaculum geothermicum DSM 3669: Folate Metabolism
Organism: Desulfotomaculum geothermicum DSM 3669
11 reactions and 8 genes.
The model file names no subsystems; reactions are grouped by the subsystem or pathway that their identifiers have in BiGG, VMH, KEGG or MetaCyc, so a group may be only a fragment of its pathway.

1. Alkaline phosphatase  Dihydroneopterin (AKP1), EC 3.1.3.1
   2-Amino-4-hydroxy-6-(erythro-1,2,3-trihydroxypropyl)dihydropteridine triphosphate + 3 H2O => Dihydroneopterin + 2 H+ + 3 Phosphate  (cytosol)
   Genes: WP_092486163.1

2. Dihydrofolate reductase (DHFOR2)
   7,8-Dihydrofolate + NADP+ <=> NADPH + Folate  (cytosol)

3. Formate-tetrahydrofolate ligase (FTHFLi), EC 6.3.4.3
   ATP + Formate + 5,6,7,8-Tetrahydrofolate => 10-Formyltetrahydrofolate + ADP + Phosphate  (cytosol)
   Genes: WP_092482904.1

4. Methenyltetrahydrofolate cyclohydrolase (MTHFC), EC 3.5.4.9
   H2O + 5,10-Methenyltetrahydrofolate <=> 10-Formyltetrahydrofolate + H+  (cytosol)
   Genes: WP_092482609.1 or WP_092482904.1

5. Glycolaldehyde dehydrogenase (GCALDD), EC 1.2.1.21
   Glycolaldehyde + H2O + NAD+ => Glycolate + 2 H+ + NADH  (cytosol)

6. 2-amino-4-hydroxy-6-hydroxymethyldihydropteridine diphosphokinase (HPPK)
   ATP + 2 Amino 4 hydroxy 6 hydroxymethyl 7 8 dihydropteridine => AMP + H+ + 2 Amino 4 hydroxy 6 hydroxymethyl 7 8 dihydropteridine diphosphate  (cytosol)
   Genes: WP_092484188.1

7. Dihydropteroate synthase (FOLD3), EC 2.5.1.15
   4-Aminobenzoate + 2 Amino 4 hydroxy 6 hydroxymethyl 7 8 dihydropteridine diphosphate => Dihydropteroate + Diphosphate  (cytosol)
   Genes: WP_092484376.1

8. Methylenetetrahydrofolate dehydrogenase (NADP) (MTHFD), EC 1.5.1.5
   5,10-Methylenetetrahydrofolate + NADP+ <=> 5,10-Methenyltetrahydrofolate + NADPH  (cytosol)
   Genes: WP_092482609.1 or WP_092482904.1

9. Tetrahydrofolate aminomethyltransferase (THFAT), EC 2.1.2.10
   H2O + 5,10-Methenyltetrahydrofolate => 5-Formyltetrahydrofolate + H+  (cytosol)
   Genes: WP_092481912.1

10. 5 formethyltetrahydrofolate cyclo ligase (FTHFCL), EC 6.3.3.2
   5-Formyltetrahydrofolate + ATP => ADP + 5,10-Methenyltetrahydrofolate + Phosphate  (cytosol)
   Genes: WP_092485827.1

11. 5 10 methylenetetrahydrofolatereductase  NADPH (MTHFR3), EC 1.5.1.20
   2 H+ + 5,10-Methylenetetrahydrofolate + NADPH => 5-Methyltetrahydrofolate + NADP+  (cytosol)
   Genes: WP_092483366.1

Genes: WP_092486163.1, WP_092484376.1, WP_092485827.1, WP_092482904.1, WP_092484188.1, WP_092482609.1, WP_092483366.1, WP_092481912.1